EMBL GEMs Lactobacillus bifermentans DSM 20003: Exchange and demand reactions
Organism: Lactobacillus bifermentans DSM 20003
129 reactions.

Boundary reactions, extracellular space, both ways: (S)-Propane-1,2-diol; H2O; H+; 2 Hydroxymethyl phenol; 2-Phosphoglycolate; 3,4-Dihydroxybenzoate; L-Leucine; L-alanine-D-glutamate-meso-2,6-diaminoheptanedioate; L-Alanine; Chloride; L-alanine-D-glutamate-meso-2,6-diaminoheptanedioate-D-alanine; L-Arabinose; L Arabinitol; 4-Aminobutanoate; Acetaldehyde; Choline; N-Acetylneuraminate; Phosphate; Ammonium; Adenine; L-Malate; D-Alanyl-D-alanine; D-Alanine; L-Glutamine; Glycine; L-Serine; L-Threonine; L-Arginine; Allantoin; Cys-Gly; Maltose; N-Acetyl-D-glucosamine(anhydrous)N-Acetylmuramic acid; D Arabinose; Fe3+; Arbutin; L-Lysine; L-Aspartate; Potassium; L-Proline; Beta-Alanine; Cellobiose; Butyrate (n-C4:0); Benzyl alcohol; Benzoate; Calcium; Choline sulfate; Magnesium; Mn2+; Co2+; Zinc; Succinate; Formate; CO2; Coenzyme A; L-Carnitine; Cytosine; Cu2+; O2; L-Glutamate; Diacetyl; D-Lactate; Deoxyribose; D-Serine; D-Galacturonate; Ethanolamine; Fe2+; D-Fructose; Glycerophosphoglycerol; D-Galactose; Galactitol; Reduced glutathione; D-Gluconate; D-Glucuronate; Glycerol 3-phosphate; D-Glyceraldehyde; Glycine betaine; Glycerol; Oxidized glutathione; Hydrogen peroxide; Guanine; Hydrogen sulfide; Protoheme; L-Histidine; 4-Hydroxyphenylacetate; Hydroquinone; Hypoxanthine; L-Isoleucine; Myo-Inositol; L-Lactate; Two linked disacharide pentapeptide murein units (uncrosslinked, middle of chain); Two disacharide linked murein units, pentapeptide crosslinked tetrapeptide (A2pm->D-ala) (middle of chain); Two disacharide linked murein units, pentapeptide corsslinked tripeptide (A2pm->A2pm) (middle of chain); Three linked disacharide pentapeptide murein units (uncrosslinked, middle of chain); Three disacharide linked murein units (pentapeptide crosslinked tetrapeptide (A2pm->D-ala) tetrapeptide corsslinked tetrapeptide (A2pm->D-ala)) (middle of chain); Melibiose; L-Methionine; L Methionine S oxide; L methionine R oxide; D-Mannitol; Molybdate; Undecaprenyl-diphospho-N-acetylmuramoyl-(N-acetylglucosamine)-L-ala-D-glu-meso-2,6-diaminopimeloyl-D-ala-D-ala; Undecaprenyl diphosphate; Methanesulfonate; Nitrite; Nitrate; (R)-Pantothenate; Urate; L-Valine; Ribitol; Spermidine; Urea; L-Rhamnose; Salicin; Shikimate; Sulfite; L Sorbose; Sulfur; Tetrathionate; Thiosulfate; Undecaprenyl phosphate; Uracil; Xanthine; Xanthosine; D-Xylose.

Boundary reactions, cytosol, leaves the system: 4-Hydroxy-benzyl alcohol; 5'-deoxyribose; Bis-molybdopterin guanine dinucleotide; (2R,4S)-2-methyl-2,3,3,4-tetrahydroxytetrahydrofuran; Siroheme.